# Araip.98LTB targets (part 2 of 3)

Organism: Arachis ipaensis
Source: PlantRegMap
Method: promoter scan with the factor's binding motif, no further support

Genes with the motif in their promoter, continued:
Araip.GP5GN, Araip.9F3EW, Araip.Y4Z3J, Araip.N2RZD, Araip.2562Y, Araip.BVT38, Araip.L9NXN, Araip.LQJ0X, Araip.EZD0N, Araip.WK2XK, Araip.L6IGS, Araip.021VS, Araip.6X525, Araip.F6KFZ, Araip.KS1GL, Araip.XW7P2, Araip.KW5UK, Araip.S5590, Araip.46SXG, Araip.CC2EP, Araip.D9HXV, Araip.KZ1IC, Araip.T9DPL, Araip.2P2F0, Araip.R461U,
Araip.J1I87, Araip.X3G2G, Araip.R9SG0, Araip.87MXF, Araip.XWP9M, Araip.3C3HJ, Araip.A2UWQ, Araip.JM0LN, Araip.GK787, Araip.I9EXH, Araip.EU4C8, Araip.VV00M, Araip.AK4C2, Araip.YPX45, Araip.M6VPF, Araip.9M4V3, Araip.0I39J, Araip.4Y4TF, Araip.D7DEK, Araip.J1A84, Araip.RE496, Araip.ER1FK, Araip.N3HEG, Araip.4L5C7, Araip.QWX6D,
Araip.HL73L, Araip.CEV93, Araip.L5PJS, Araip.8JD1N, Araip.WMP7D, Araip.Q22YR, Araip.SLK3A, Araip.CW8B2, Araip.D9SLZ, Araip.34QIL, Araip.77APR, Araip.I3Y6R, Araip.1H2FT, Araip.MW3CX, Araip.U58DA, Araip.V2QC7, Araip.UC4VL, Araip.FZ3G5, Araip.QZ033, Araip.BL74U, Araip.LM9YF, Araip.IMY28, Araip.0X1KS, Araip.FS7TB, Araip.XC60F,
Araip.891PC, Araip.VQ034, Araip.HY2YI, Araip.S13M1, Araip.ATM1V, Araip.X2AP6, Araip.PS29Z, Araip.TL6J2, Araip.88CK0, Araip.P095Q, Araip.63Z6H, Araip.LYY2P, Araip.YRL80, Araip.NJ5PC, Araip.S0CGL, Araip.JX1DN, Araip.G10CT, Araip.RC5I3, Araip.7L4UM, Araip.774UX, Araip.615R2, Araip.3579R, Araip.HNL72, Araip.DY1NU, Araip.FJ1PB,
Araip.2U3AF, Araip.S1STX, Araip.74V81, Araip.1R458, Araip.M9WTC, Araip.DR3UJ, Araip.PSY67, Araip.LQ0XU, Araip.ETG2L, Araip.D1WAK, Araip.RM7C3, Araip.EI0SQ, Araip.UG5I7, Araip.16C3C, Araip.16EI2, Araip.L7Y2B, Araip.VW74U, Araip.4F82X, Araip.J3PD0, Araip.JWB3B, Araip.BF9RD, Araip.N3G6M, Araip.M6WYG, Araip.J75KM, Araip.I2EXW,
Araip.3P5TL, Araip.N65ZU, Araip.AKR06, Araip.RF6JU, Araip.UX8AJ, Araip.71U6H, Araip.X547G, Araip.U7I8R, Araip.ZW3NP, Araip.4V899, Araip.8U45C, Araip.21ZQM, Araip.G56CB, Araip.2IN55, Araip.71FLX, Araip.77WYN, Araip.E0VCC, Araip.NLK0L, Araip.07W64, Araip.EM9HZ, Araip.SHH88, Araip.N4700, Araip.ZU8AU, Araip.J8KA7, Araip.GI6B7,
Araip.JTI0A, Araip.45NKV, Araip.QIS54, Araip.3DN9J, Araip.4FJ07, Araip.46HFM, Araip.A20X4, Araip.1BP5E, Araip.SR040, Araip.52BJT, Araip.9A39Y, Araip.36QRN, Araip.16ZD0, Araip.PWF45, Araip.2TH8D, Araip.A756P, Araip.XIH72, Araip.12E24, Araip.24C4N, Araip.ZDG01, Araip.M3B88, Araip.WB8CS, Araip.H0IV1, Araip.5B62N, Araip.54PJU,
Araip.5650S, Araip.X25NR, Araip.H2SSN, Araip.Y6Y6Q, Araip.7K8EP, Araip.V2R6Y, Araip.B1EEL, Araip.WB5CY, Araip.01GAL, Araip.RP83T, Araip.6T35D, Araip.IZ1DL, Araip.I48PQ, Araip.W0CBZ, Araip.T9IJB, Araip.SWR4M, Araip.85I7Y, Araip.L6ZDS, Araip.R9IM6, Araip.2Z17F, Araip.T4PX0, Araip.WZH2S, Araip.P55C3, Araip.2E3EC, Araip.F0TL2,
Araip.Z2RR8, Araip.DZB29, Araip.XV3D7, Araip.RN0NL, Araip.88ZHN, Araip.15DK3, Araip.PUL3B, Araip.C8GID, Araip.5F8XF, Araip.JQ179, Araip.TX47K, Araip.96RR6, Araip.6TS93, Araip.F0Z9B, Araip.NA763, Araip.328ET, Araip.R25AT, Araip.2H669, Araip.8X6BU, Araip.1196V, Araip.69YPH, Araip.XW114, Araip.F4I7X, Araip.8DK4U, Araip.HYM8C,
Araip.CNH5B, Araip.JC7N1, Araip.1J4BQ, Araip.X395U, Araip.EQ9JZ, Araip.EU2XD, Araip.WHD06, Araip.R0RBL, Araip.YWB75, Araip.YS6P2, Araip.EDA7H, Araip.HQZ6Y, Araip.2VT95, Araip.MQB3K, Araip.333AM, Araip.D69JN, Araip.64P0C, Araip.E0D6J, Araip.W2ZQE, Araip.BNK4F, Araip.H6SDM, Araip.66LLC, Araip.78KBA, Araip.U3WWR, Araip.556GV,
Araip.843WC, Araip.78HJ7, Araip.VS2ZZ, Araip.FD51C, Araip.L2S5R, Araip.IN8KR, Araip.N7Y38, Araip.TD549, Araip.UI3CA, Araip.26QE5, Araip.X3F1A, Araip.75VYK, Araip.F6TG6, Araip.BE46A, Araip.HV4K1, Araip.92AJE, Araip.37Y7U, Araip.6G7UA, Araip.E3TJT, Araip.B4571, Araip.W5LRJ, Araip.MJ04K, Araip.Y2K2W, Araip.I34RY, Araip.H10B8,
Araip.EX0TX, Araip.D4X5C, Araip.KDC0M, Araip.AJE26, Araip.SS8AF, Araip.15LU1, Araip.V8608, Araip.6905E, Araip.ZD7NF, Araip.K58X9, Araip.HM85T, Araip.GX6F6, Araip.0X7ZE, Araip.9A5TA, Araip.4786J, Araip.P08IA, Araip.M6B6U, Araip.I4KM4, Araip.M48JJ, Araip.EAB4Y, Araip.Q4EUQ, Araip.JR3SU, Araip.5583C, Araip.M4AD5, Araip.KQ6XY,
Araip.Q6R65, Araip.32MBN, Araip.8VN1R, Araip.EGS0W, Araip.AG2WX, Araip.KDR9B, Araip.1V5ZI, Araip.EBI08, Araip.2K51C, Araip.59472, Araip.T0L79, Araip.QH6EA, Araip.TRG1L, Araip.CX9DW, Araip.J7AEX, Araip.CL3J2, Araip.DW1WN, Araip.I0ZS0, Araip.KHF35, Araip.G2KFT, Araip.7Z2H8, Araip.8F6W2, Araip.YB86G, Araip.GNF5N, Araip.LL92K,
Araip.UA8HS, Araip.FI6NM, Araip.12NAS, Araip.N3FDS, Araip.V8XXW, Araip.C56BZ, Araip.E28SC, Araip.JNG3A, Araip.F8718, Araip.LS3Z2, Araip.XW60C, Araip.CDX9M, Araip.L5YIB, Araip.252QI, Araip.MWL8Q, Araip.X59LH, Araip.548KF, Araip.Y8CH1, Araip.8H28J, Araip.SRG8N, Araip.D25HB, Araip.B8ZRE, Araip.L5ERK, Araip.33RQP, Araip.P77MW,
Araip.KA8RP, Araip.NEX1V, Araip.X8HV9, Araip.LM302, Araip.W92QP, Araip.CF57X, Araip.H3LGE, Araip.U5TCM, Araip.2F3TL, Araip.Y58G9, Araip.AG9R7, Araip.R6G70, Araip.30701, Araip.RE9N7, Araip.ACQ9Z, Araip.N68W5, Araip.364H9, Araip.J5U7Q, Araip.Q5V4M, Araip.VIE9M, Araip.9E2EE, Araip.CEE4L, Araip.XX28B, Araip.HJM90, Araip.1H1ZU,
Araip.F4TTY, Araip.86ST5, Araip.3N7XM, Araip.RB4E5, Araip.C53V2, Araip.5FY0D, Araip.J2YQP, Araip.P64B2, Araip.E8MZN, Araip.WBT3S, Araip.U7F06, Araip.LW3RY, Araip.7C20W, Araip.P5MFH, Araip.N7N6Z, Araip.Y2T0L, Araip.TN0VE, Araip.4E2NG, Araip.QE12A, Araip.8G13Q, Araip.G9AT5, Araip.J4JHJ, Araip.NYD43, Araip.0K8WA, Araip.SX347,
Araip.Z3L1S, Araip.1NJ65, Araip.E4AII, Araip.RWK7T, Araip.UV2PE, Araip.G04VU, Araip.Z68LQ, Araip.ADV95, Araip.0L45L, Araip.JE8NB, Araip.51Q21, Araip.I11J5, Araip.SRX3G, Araip.15ZY1, Araip.CFK5T, Araip.EP5TR, Araip.HRR0E, Araip.I8S67, Araip.B6HUQ, Araip.ZJE85, Araip.IS7MX, Araip.VE3GE, Araip.N3T6S, Araip.F7PFF, Araip.GPR82,
Araip.PB3YQ, Araip.R5FYB, Araip.2CB81, Araip.LEP4V, Araip.ES8HB, Araip.2W5X5, Araip.GS20D, Araip.Y5NDQ, Araip.PCG2B, Araip.UR3AF, Araip.YN0XC, Araip.M44AZ, Araip.M6LNR, Araip.E13P0, Araip.M9P00, Araip.BII8M, Araip.92NHI, Araip.36XSB, Araip.Q60LL, Araip.15N11, Araip.70JVC, Araip.FS20H, Araip.QM7IV, Araip.T97EY, Araip.T0DDF,
Araip.L37FR, Araip.TC5IH, Araip.NZG3T, Araip.489JW, Araip.N0AEC, Araip.BGM89, Araip.EEM6X, Araip.8QP1N, Araip.83GJD, Araip.HXN3H, Araip.8HP2H, Araip.31VEI, Araip.I63B3, Araip.4LV9F, Araip.S1Y13, Araip.LYH0H, Araip.16FRE, Araip.RQB6B, Araip.Z8YJ9, Araip.F2FQJ, Araip.V8Q3Z, Araip.DJ3SV, Araip.200MB, Araip.B71N6, Araip.HSC8N,
Araip.Z0RAA, Araip.ST1NY, Araip.BV7W3, Araip.VXC67, Araip.TSK3A, Araip.EZU9C, Araip.YKJ2J, Araip.A5AHR, Araip.I0V01, Araip.GJ3XN, Araip.IN008, Araip.ZR1EV, Araip.Q0DNN, Araip.R7SCV, Araip.Q1GLT, Araip.Y92IB, Araip.GB19B, Araip.GKP33, Araip.M45ZU, Araip.0D3YW, Araip.TL6W6, Araip.UW84M, Araip.DN0QK, Araip.35TJL, Araip.U8SW2,
Araip.AGY2D, Araip.XQ0GA, Araip.LE14M, Araip.D2V8T, Araip.Z9LXM, Araip.C9ZKH, Araip.ZLS16, Araip.BZ64T, Araip.57YF4, Araip.EI0W5, Araip.9ZV2X, Araip.D8NFL, Araip.94WG6, Araip.AL7QR, Araip.EGW04, Araip.18MYY, Araip.I85AL, Araip.G3FGY, Araip.33TAA, Araip.NR5UJ, Araip.3Z23C, Araip.PEJ3S, Araip.14EMX, Araip.9G8CD, Araip.ZS4QP,
Araip.PQA29, Araip.655BS, Araip.45KGM, Araip.PS43L, Araip.V57DI, Araip.J4DQI, Araip.UA9UN, Araip.A2MRT, Araip.KNV4R, Araip.M0UQ9, Araip.UM1IP, Araip.GF5G4, Araip.TEC0X, Araip.QTU2G, Araip.CXF88, Araip.77CGU, Araip.KB117, Araip.1ZW45, Araip.0UY2I, Araip.S41HQ, Araip.T4NSI, Araip.23UUF, Araip.G9XAZ, Araip.T62CA, Araip.6PA6C,
Araip.3S8F9, Araip.F8CEG, Araip.C6MTU, Araip.MVX43, Araip.FG5GV, Araip.C4BGM, Araip.BU7UI, Araip.C7BXY, Araip.1H048, Araip.RDB35, Araip.ZYP3T, Araip.21GKX, Araip.73R6C, Araip.L7V18, Araip.06A59, Araip.BMT5Q, Araip.ITF7X, Araip.9ML2X, Araip.RJJ5V, Araip.EAR2R, Araip.7AL8W, Araip.CM3S8, Araip.Y45KL, Araip.35416, Araip.Q8TW2,
Araip.YBT3U, Araip.8AS9F, Araip.96VPP, Araip.MZJ7P, Araip.5WM90, Araip.AZ45D, Araip.L5NAQ, Araip.XDV2I, Araip.BG88A, Araip.NVE3R, Araip.JSE66, Araip.R2KK0, Araip.22RYA, Araip.HH5DC, Araip.K9XBM, Araip.R6GDN, Araip.96LCB, Araip.3MW2J, Araip.27R71, Araip.Z9BDH, Araip.X1U9E, Araip.1Y87C, Araip.E6QJ8, Araip.9D0ML, Araip.IQ4XK,
Araip.VQ2MK, Araip.85ZXV, Araip.VKX3X, Araip.BUD2P, Araip.U2KEA, Araip.XNP0M, Araip.LJP3C, Araip.T1M6D, Araip.2B1MH, Araip.0S5YT, Araip.5XH6P, Araip.3NL4M, Araip.EU4L8, Araip.81MG0, Araip.IE0US, Araip.48VTI, Araip.Z9F92, Araip.BS40A, Araip.9IZ0T, Araip.GLD86, Araip.0H7G4, Araip.8B8PN, Araip.HL18M, Araip.2FR4G, Araip.J9HQW,
Araip.4AR37, Araip.MFA1G, Araip.7KH4J, Araip.69H3W, Araip.IU0JV, Araip.V4WT8, Araip.UX1HA, Araip.7LQ31, Araip.RWR0H, Araip.X4AF7, Araip.XP1CY, Araip.Z5UEI, Araip.M1Y6V, Araip.912NR, Araip.DRR14, Araip.AJ3LW, Araip.FMT5Z, Araip.0CJ5Z, Araip.F3DCH, Araip.SJD2F, Araip.3867I, Araip.ZD01C, Araip.XLI18, Araip.2IY12, Araip.YQ21T,
Araip.KSL8J, Araip.JG351, Araip.SZX77, Araip.W26IF, Araip.6Z7EK, Araip.Z2W11, Araip.EVL84, Araip.Z15YQ, Araip.63HA5, Araip.1117E, Araip.77106, Araip.B1QQ7, Araip.G1TNJ, Araip.GNL1S, Araip.PYL12, Araip.3UD9L, Araip.EQ0D9, Araip.E4UKA, Araip.LA8JN, Araip.7H6AZ, Araip.096J9, Araip.3V265, Araip.S4AAY, Araip.EPG74, Araip.HVB78,
Araip.P1RNS, Araip.960RV, Araip.2P83D, Araip.20970, Araip.MS1SV, Araip.N5FE3, Araip.GZ0W4, Araip.SYQ2R, Araip.W8HBY, Araip.4LM6C, Araip.MD5X3, Araip.KU7FX, Araip.LH9ET, Araip.DJR7U, Araip.S8IHV, Araip.98SU9, Araip.35NZV, Araip.5XK5M, Araip.8P6VP, Araip.XF8RP, Araip.4SF0H, Araip.0178A, Araip.6Q446, Araip.130CD, Araip.TZ8YL,
Araip.ZSM85, Araip.TZC8T, Araip.654K0, Araip.6JS0Q, Araip.VJ47E, Araip.U8CGF, Araip.LTW9M, Araip.L8CAD, Araip.1MD53, Araip.YEC10, Araip.C9J41, Araip.X54KK, Araip.PZ4R3, Araip.FF6DE, Araip.WYU3G, Araip.P9NQ7, Araip.D034B, Araip.B7RLF, Araip.5R68H, Araip.60BT5, Araip.Z6SP1, Araip.RZX4D, Araip.KX3VJ, Araip.86EAD, Araip.0L3P7,
Araip.0L1K3, Araip.LAZ31, Araip.FB4F0, Araip.B4VYR, Araip.WF303, Araip.793V0, Araip.SQR50, Araip.Z633S, Araip.4Z02U, Araip.TQ4R9, Araip.Y3GD9, Araip.I8KEW, Araip.9E22S, Araip.NPM90, Araip.7YB8W, Araip.292MW, Araip.MN7KE, Araip.K5IQ5, Araip.CGC19, Araip.5PL7R, Araip.SG7HP, Araip.E6JWW, Araip.X4UM7, Araip.QMA2B, Araip.N83D8,
Araip.9E60R, Araip.5P8PM, Araip.Q85BX, Araip.0279H, Araip.8X92L, Araip.Y51FS, Araip.2GQ2I, Araip.SGQ01, Araip.5J2TU, Araip.JE1Y1, Araip.KJV0U, Araip.DSQ1W, Araip.9MW8I, Araip.986CG, Araip.L5M22, Araip.FG7C9, Araip.7AV6U, Araip.KRL84, Araip.H7Y1U, Araip.5L0Y4, Araip.T1652, Araip.5Q8RW, Araip.W7FB6, Araip.581AC, Araip.02MA2,
Araip.VY3ZX, Araip.WRS65, Araip.Y0NSI, Araip.BC9YQ, Araip.IJL9S, Araip.0LJ0X, Araip.X8QU6, Araip.IF50T, Araip.VSW8B, Araip.3P183, Araip.ZW7RJ, Araip.DY8ES, Araip.FZW6D, Araip.F1VEA, Araip.P7XGH, Araip.7K2Y6, Araip.BSR48, Araip.17GQF, Araip.VG9KJ, Araip.P02AI, Araip.Y1811, Araip.JC3B5, Araip.QXI8C, Araip.40UH8, Araip.R7LB3,
Araip.WG7TH, Araip.GH7ZH, Araip.X9SLF, Araip.AW13W, Araip.RKF59, Araip.N1TUI, Araip.V7MT1, Araip.9D3AL, Araip.J8BZ6, Araip.QW92Z, Araip.K6QDQ, Araip.DY5T7, Araip.MQ8NM, Araip.Q11N9, Araip.TCV1L, Araip.Q55V4, Araip.2S9Y0, Araip.G4GUE, Araip.JV4PG, Araip.Z3DDK, Araip.A2TNY, Araip.VAS61, Araip.ZR9MG, Araip.Q821Q, Araip.0MB9K,
Araip.XN55W, Araip.BG5YS, Araip.37UH1, Araip.D4H7P, Araip.G56DR, Araip.EQQ7V, Araip.JWK6Z, Araip.Q22J4, Araip.S175R, Araip.63FSQ, Araip.ZRJ6C, Araip.RC7DZ, Araip.NLT95, Araip.0311L, Araip.73YY6, Araip.WB46L, Araip.X2DNI, Araip.1MH74, Araip.I28F8, Araip.0J328, Araip.5Q9WF, Araip.712IZ, Araip.3XS24, Araip.JE333, Araip.RA1B9,
Araip.G0KGD, Araip.3X09P, Araip.H7Q6U, Araip.304AV, Araip.UJ8H4, Araip.MY4SP, Araip.J78KM, Araip.GN7IX, Araip.MJ7YV, Araip.P5U91, Araip.0810N, Araip.M1IAX, Araip.SJ2HC, Araip.XR2YK, Araip.IYZ3X, Araip.4NI21, Araip.D7SFG, Araip.0TB3B, Araip.2SH4C, Araip.YB33F, Araip.F6R5M, Araip.5Z7Y8, Araip.TL0AY, Araip.CD3NC, Araip.X883S,
Araip.TZ07I, Araip.RKI03, Araip.TVA39, Araip.RM2KP, Araip.88BPH, Araip.CJI78, Araip.621Z6, Araip.I4J5L, Araip.BBZ8A, Araip.M8CB8, Araip.19RI9, Araip.JUG66, Araip.F0D74, Araip.IR5F0, Araip.4D681, Araip.P1M0F, Araip.E4L3Y, Araip.9JM8H, Araip.54CFM, Araip.73VEI, Araip.J400H, Araip.3B9U2, Araip.P259V, Araip.BJD5M, Araip.GAW16,
Araip.GVK2U, Araip.V9F2P, Araip.TST60, Araip.2LZ6R, Araip.ES9W6, Araip.JA46J, Araip.Q0KPF, Araip.6XF23, Araip.964T2, Araip.8BM2J, Araip.Q6GZP, Araip.KTF4C, Araip.5G9AI, Araip.W9HXX, Araip.RTL4T, Araip.3S8CW, Araip.M6SSE, Araip.0Y7II, Araip.4F7TS, Araip.UY1E7, Araip.J7I5Y, Araip.0M0L4, Araip.YTZ7H, Araip.YDA2T, Araip.LCL9M,
Araip.RD2P3, Araip.R3S6C, Araip.RT5MT, Araip.H4N9E, Araip.DAZ2J, Araip.5W4YQ, Araip.ANF1Q, Araip.V4GI4, Araip.1BX9P, Araip.GX2KE, Araip.TE6PY, Araip.CST0S, Araip.5W8ET, Araip.XY43S, Araip.T94IA, Araip.RG2CK, Araip.04KZI, Araip.29731, Araip.P34Y4, Araip.HY75L, Araip.VUT3K, Araip.TVJ2C, Araip.LH3AA, Araip.6L3RV, Araip.6M70V,
Araip.53KJT, Araip.9HJ5A, Araip.R1091, Araip.0V879, Araip.US23B, Araip.6GF41, Araip.XS48D, Araip.EH83E, Araip.P6FJH, Araip.G1GMX, Araip.28UH7, Araip.PHI3S, Araip.L2R4X, Araip.R6JUN, Araip.F4TSF, Araip.V6KY8, Araip.HGI6C, Araip.868JW, Araip.AK5TZ, Araip.SJE6C, Araip.X26S8, Araip.ITN4D, Araip.C6APD, Araip.TGY5S, Araip.3UV4G,
Araip.ACZ6E, Araip.TL3XP, Araip.H1YW5, Araip.13XPZ, Araip.L6ZJI, Araip.20NUY, Araip.NU3NI, Araip.X85P0, Araip.KAX96, Araip.EN7EZ, Araip.5L26Y, Araip.I4K9J, Araip.XZ0LX, Araip.R8E7I, Araip.6E361, Araip.VMP5P, Araip.5JX7H, Araip.X3YY3, Araip.99XID, Araip.JB7TM, Araip.W09XR, Araip.NKQ1H, Araip.IT341, Araip.R2MVZ, Araip.ZA7GE,
Araip.P78H4, Araip.S1GVB, Araip.L2Y6E, Araip.XQM2B, Araip.ED9LT, Araip.QQ1MJ, Araip.RX5S2, Araip.10EAW, Araip.YEU7U, Araip.F9D92, Araip.9F97P, Araip.D5S7B, Araip.G9DTW, Araip.69J0K, Araip.S4QWE, Araip.MH7E2, Araip.G6AMH, Araip.0DP9U, Araip.AW369, Araip.FD5C5, Araip.P9S8U, Araip.RV2U5, Araip.77WC5, Araip.MB467, Araip.SNT4K,
Araip.DNS1S, Araip.PP5S8, Araip.Q26HL, Araip.YE7W3, Araip.J7EFH, Araip.GV51N, Araip.C6UA0, Araip.WTN7U, Araip.YK7KT, Araip.FMM6X, Araip.JRC5H, Araip.17FGG, Araip.LD65U, Araip.GHC1H, Araip.W5JAG, Araip.XA3FU, Araip.1Y3MU, Araip.NTF4Q, Araip.88U3C, Araip.46U04, Araip.4M266, Araip.D8C4N, Araip.FNI26, Araip.BET6I, Araip.S9K2V,
Araip.QF1TG, Araip.NFF6I, Araip.SEW3R, Araip.669GR, Araip.12I1X, Araip.WQ2BE, Araip.RQ18Z, Araip.8GJ7U, Araip.041RZ, Araip.I1474, Araip.ZS1TK, Araip.HEI1D, Araip.RD8PI, Araip.KTL6D, Araip.RB84H, Araip.JL870, Araip.TZV58, Araip.660LC, Araip.BJ0L7, Araip.C1YUH, Araip.E2YUD, Araip.31NKT, Araip.B4L66, Araip.D0QB6, Araip.YR35J,
Araip.JG6CB, Araip.RWY0R, Araip.9DY03, Araip.Y12VP, Araip.61EYR, Araip.D1NLX, Araip.V4CJV, Araip.AB17F, Araip.SWG9K, Araip.DG5P9, Araip.KU884, Araip.EV6IH, Araip.CV95L, Araip.G5G6P, Araip.RIA4E, Araip.WC34V, Araip.8J9ZD, Araip.FV5JP, Araip.QE1HM, Araip.0H351, Araip.IW8KV, Araip.7T2XU, Araip.RW8G5, Araip.R12MZ, Araip.7A4AR,
Araip.L50X7, Araip.Y4IW0, Araip.FEJ29, Araip.95YSF, Araip.73BKV, Araip.8Q4R4, Araip.NI3BX, Araip.6BJ8Z, Araip.93JWP, Araip.CB9BY, Araip.KU68L, Araip.6Q089, Araip.4K306, Araip.ER14W, Araip.IA4XE, Araip.ZQ8KD, Araip.QEE5K, Araip.5UM8M, Araip.PD9M5, Araip.WC8J0, Araip.JCS7V, Araip.NC359, Araip.PZM4L, Araip.X9M41, Araip.I0CDT,
Araip.58L9N, Araip.4N8R3, Araip.T5Z6Z, Araip.V6ZHI, Araip.X0DFN, Araip.P5MA9, Araip.007DK, Araip.APQ2M, Araip.97C7E, Araip.T54HB, Araip.X6J2J, Araip.HPE6X, Araip.LH8GG, Araip.UT77N, Araip.46KUR, Araip.A87RC, Araip.MJT6H, Araip.SZR1J, Araip.2Q989, Araip.QH04E, Araip.RYZ75, Araip.A9BPK, Araip.0F9BG, Araip.5R0B1, Araip.B0EU0,
Araip.P3SXN, Araip.1FE4I, Araip.J8PPF, Araip.WPE9X, Araip.Z68JT, Araip.XF159, Araip.7YB9B, Araip.PK7TM, Araip.EI0LF, Araip.X2FBT, Araip.8HG4H, Araip.7SE58, Araip.4TV4V, Araip.966VL, Araip.T42NE, Araip.A1JKF, Araip.245BC, Araip.SB2SE, Araip.UBF68, Araip.X2AYN, Araip.ZLV2M, Araip.CT5HY, Araip.01SAD, Araip.A0J3U, Araip.E9T3V,
Araip.MQ4DH, Araip.QFQ45, Araip.95TR1, Araip.J1DW9, Araip.W26DM, Araip.Q81GA, Araip.Y7XXI, Araip.2GD50, Araip.W4RAI, Araip.WPE4S, Araip.CXJ40, Araip.087CG, Araip.6N5PA, Araip.07AWV, Araip.C23MG, Araip.M6JHF, Araip.4LB6F, Araip.N8J8H, Araip.03MUG, Araip.I6LMJ, Araip.0F3YM, Araip.GL3YV, Araip.W5ZK1, Araip.EN4P4, Araip.PW1N3,
Araip.2J2GG, Araip.QE5ZB, Araip.J87TP, Araip.5JT26, Araip.WW2W4, Araip.EVS5T, Araip.KWB60, Araip.V53R7, Araip.RUD0N, Araip.S4VWA, Araip.HS982, Araip.55BM4, Araip.AW4VT, Araip.DW1N3, Araip.J3IP9, Araip.D4DBV, Araip.A4HQS, Araip.SH80B, Araip.AAE03, Araip.CKT31, Araip.Y9SXC, Araip.LIY3A, Araip.5U4M3, Araip.8GS8Y, Araip.M1RTA,
Araip.8P06L, Araip.SME30, Araip.DK04C, Araip.41RUB, Araip.P87L9, Araip.B6W7Y, Araip.W10FE, Araip.M71XL, Araip.88JRB, Araip.UP653, Araip.GB1UZ, Araip.P9G61, Araip.K9Z3Y, Araip.MFI1B, Araip.UG2G4, Araip.RN11M, Araip.H8Z88, Araip.RTH86, Araip.Y2JMT, Araip.0X7AR, Araip.IY722, Araip.533AH, Araip.MI0ZV, Araip.AIR0F, Araip.YT3ZB,
Araip.78IC0, Araip.SWJ2V, Araip.Y8TVB, Araip.Q5ZDX, Araip.K2NTQ, Araip.8GA1V, Araip.4226S, Araip.P5P0L, Araip.RGR92, Araip.L8G4T, Araip.GQM3W, Araip.0D2JJ, Araip.CDM9V, Araip.S5IN3, Araip.WXB7T, Araip.X83S3, Araip.F0NH9, Araip.83Z1E, Araip.M3JCQ, Araip.JC7Y8, Araip.NWS2E, Araip.EG7LS, Araip.YS8I7, Araip.0U7T7, Araip.8X60M,
Araip.A3T8C, Araip.J79NL, Araip.SKP9Y, Araip.B2GAR, Araip.2J34S, Araip.RS2HG, Araip.Q0TI9, Araip.H2JA3, Araip.7Z2QR, Araip.JT0N7, Araip.79AR8, Araip.V8XV6, Araip.62L3N, Araip.D3Y6T, Araip.E9DWE, Araip.5MY4R, Araip.V9GNF, Araip.PF10Q, Araip.P91HW, Araip.4XC4P, Araip.VMT7D, Araip.S2H6G, Araip.R56PS, Araip.RI8EI, Araip.HH74J,
Araip.KX6CX, Araip.18JTR, Araip.EZ6NU, Araip.9GW6W, Araip.5W6W8, Araip.8M2CV, Araip.RF5FQ, Araip.T74VP, Araip.HG981, Araip.JAE3N, Araip.9Q1WT, Araip.Y6P2P, Araip.TR7CC, Araip.XP5YM, Araip.KV5US, Araip.B0VP3, Araip.HX7MP, Araip.3Q9JC, Araip.8NJ16, Araip.TP6PS, Araip.H5C9H, Araip.HYQ97, Araip.K6U2B, Araip.JE344, Araip.HPW81,
Araip.ZNB8V, Araip.70P3T, Araip.Q5MPS, Araip.G4TIU, Araip.TLY67, Araip.M9DFJ, Araip.K611L, Araip.PC8YA, Araip.A7YVQ, Araip.Z03P0, Araip.A10I8, Araip.5N036, Araip.FW9CY, Araip.JW9NE, Araip.SZ9NZ, Araip.46JA3, Araip.B8ACP, Araip.UW45Z, Araip.HL4D1, Araip.HP0HB, Araip.92VXE, Araip.IBW09, Araip.N8F74, Araip.TV1TM, Araip.V37R3,
Araip.S9LH2, Araip.GJ7LV, Araip.BG45W, Araip.J0Z53, Araip.ZP5QD, Araip.ZGD89, Araip.YI4UQ, Araip.T9BHU, Araip.A2E13, Araip.L5CJ5, Araip.J93UG, Araip.12MTY, Araip.Y3M6J, Araip.X57F0, Araip.V2F19, Araip.GZC6J, Araip.XSZ36, Araip.M95YN, Araip.B52UH, Araip.ZY86Z, Araip.UIE4G, Araip.XS0WA, Araip.D9X2M, Araip.J4FSI, Araip.WBC05,
Araip.73AZP, Araip.QL9AD, Araip.Q1VWD, Araip.D0M9M, Araip.U6VQA, Araip.87DT0, Araip.K4K8V, Araip.C56IQ, Araip.9B7I5, Araip.18QNQ, Araip.6G8ZI, Araip.I4SEA, Araip.128I8, Araip.I2X2E, Araip.UZ8T0, Araip.Y9AN4, Araip.C92HZ, Araip.VUD15, Araip.DL3JN, Araip.M1JS2, Araip.M3VE3, Araip.71RJ8, Araip.RKI4J, Araip.Y3R4K, Araip.G0ZZM,
Araip.V6JZU, Araip.US71K, Araip.GYV1E, Araip.J11AY, Araip.T0GY2, Araip.722IL, Araip.74VLD, Araip.0Z82K, Araip.V8ASR, Araip.4D7WA, Araip.YBU40, Araip.YS6YV, Araip.1F9FC, Araip.X47DC, Araip.A502G, Araip.97X20, Araip.RBA5R, Araip.01H2N, Araip.M97GJ, Araip.I5KPB, Araip.196ZY, Araip.6XD7V, Araip.U82F4, Araip.1JY6A, Araip.IRP0G,
Araip.B2XDX, Araip.026EM, Araip.N0Z46, Araip.Q09TN, Araip.4M4SY, Araip.LD73U, Araip.4A57R, Araip.FH3I8, Araip.W4U3Q, Araip.06MWF, Araip.0P7RI, Araip.MG2XP, Araip.NTN0B, Araip.B1KG7, Araip.L7MY1, Araip.I44BB, Araip.JT0A4, Araip.ZB9EL, Araip.FIM7V, Araip.3S40C, Araip.1CT1Y, Araip.RX4DL, Araip.R3ZVW, Araip.V1SVU, Araip.DN91M,
Araip.UJ932, Araip.7N6M4, Araip.0B1SG, Araip.409FP, Araip.8Q65G, Araip.ZW511, Araip.FW7GM, Araip.DAL9A, Araip.AAE0C, Araip.EZS2B, Araip.REG40, Araip.K394P, Araip.2AZ3I, Araip.1S5XZ, Araip.Y9AEW, Araip.ZG2UX, Araip.R1VPM, Araip.DJW3D, Araip.S1TXU, Araip.ME1VE, Araip.KPB1S, Araip.V8GIW, Araip.KQM1Z, Araip.FDW4F, Araip.V90TX,
Araip.I02AU, Araip.N2I6Z, Araip.4D1A3, Araip.DN0Q3, Araip.FU2CT, Araip.QRE1W, Araip.833HW, Araip.YD93A, Araip.J5XK0, Araip.2F9WA, Araip.26AQ8, Araip.FRN81, Araip.3X06A, Araip.NMM8V, Araip.6W8EU, Araip.YNX4D, Araip.KG67D, Araip.MBK7R, Araip.N12FG, Araip.7C64M, Araip.H1A89, Araip.NXJ5N, Araip.TJ4SI, Araip.ZQG8F, Araip.9F9R6,
Araip.JF1TN, Araip.Z2Z2R, Araip.9DK3L, Araip.DK4JW, Araip.CG9D1, Araip.UD0YL, Araip.3L8X2, Araip.CH767, Araip.W3PJ9, Araip.5Z160, Araip.P4YD1, Araip.R6I9S, Araip.KNL8J, Araip.G3KVX, Araip.41SX1, Araip.EE4U2, Araip.XAB60, Araip.5G2GL, Araip.W27SB, Araip.U20S9, Araip.6IE3Z, Araip.L2IA0, Araip.SQD8Z, Araip.D4XY0, Araip.ACE37,
Araip.J0WZR, Araip.K6UL1, Araip.1V3M7, Araip.VWL5T, Araip.4ZH90, Araip.W4VCQ, Araip.Q12S9, Araip.XF60E, Araip.W2VAK, Araip.MY3XD, Araip.G69VR, Araip.J61RH, Araip.RQ1J5, Araip.67EXS, Araip.1V5S9, Araip.W5IWR, Araip.F0IMW, Araip.168FZ, Araip.M1F49, Araip.F5B7T, Araip.A24H4, Araip.BQ3YH, Araip.69VRX, Araip.8Q0KP, Araip.64TUX,
Araip.YN0DS, Araip.KSG9E, Araip.Z6IM5, Araip.9T5G2, Araip.DU7GL, Araip.IEQ0L, Araip.YM74H, Araip.EN1G0, Araip.VJP4M, Araip.XI9UR, Araip.XFW1X, Araip.Z05GL, Araip.31CJQ, Araip.JY5KL, Araip.SJ5ZW, Araip.KAK5N, Araip.NVB8T, Araip.KL306, Araip.CYY4B, Araip.WS5NM, Araip.U0MS2, Araip.MYY36, Araip.SIS4H, Araip.ASC5T, Araip.W5V9C,
Araip.P3PM2, Araip.290IE, Araip.LTR7R, Araip.DM6MI, Araip.Q0PGD, Araip.WX2CN, Araip.MWT1D, Araip.H5102, Araip.1UW8I, Araip.4Y78T, Araip.6Q19X, Araip.9N024, Araip.YI32S, Araip.FKG2G, Araip.79LYX, Araip.1XD1R, Araip.TW5KS, Araip.V0Q01, Araip.0KX81, Araip.HGX4C, Araip.GV4U6, Araip.24TNQ, Araip.U7E6I, Araip.YDU5X, Araip.MX0WZ,
Araip.K7PB0, Araip.CP2IV, Araip.EKC8G, Araip.WP9FA, Araip.4C6Y1, Araip.5CZ5R, Araip.Z799T, Araip.8PQ18, Araip.43UMC, Araip.FR6UM, Araip.XK3E2, Araip.917K4, Araip.QF3KN, Araip.WK5JG, Araip.CJE4M, Araip.82VVP, Araip.ZR3MP, Araip.88K8I, Araip.AF6YY, Araip.NB2YB, Araip.866IZ, Araip.AA5NQ, Araip.PF9C2, Araip.NS1DG, Araip.SSD92,
Araip.9H8HA, Araip.A3V01, Araip.10CFZ, Araip.FS8RX, Araip.EXN14, Araip.ZW87C, Araip.TWL6Y, Araip.Z427Z, Araip.EP8RW, Araip.AG0F8, Araip.07UQY, Araip.LD5UC, Araip.1I33I, Araip.DUQ43, Araip.5EG7I, Araip.Z1QYB, Araip.TK6L4, Araip.4R8ZS, Araip.W3KIG, Araip.N44GA, Araip.52IWG, Araip.UI5T6, Araip.8ZL0G, Araip.DW29V, Araip.KYH6P,
Araip.03ZTM, Araip.PXU5X, Araip.54LLW, Araip.C7IY0, Araip.8DT45, Araip.W2FAF, Araip.01HLY, Araip.3W093, Araip.U3V4C, Araip.ISI3L, Araip.90W62, Araip.KEP6V, Araip.XSN9B, Araip.KR879, Araip.I3K8J, Araip.B3AFK, Araip.82X0V, Araip.4J4F1, Araip.D2406, Araip.V3W18, Araip.DAC9M, Araip.0Q7KJ, Araip.RSP5S, Araip.739PK, Araip.R1QKB,
Araip.56WT8, Araip.E8195, Araip.IPX7T, Araip.QD757, Araip.TYI8J, Araip.47910, Araip.1VF25, Araip.05JE5, Araip.4L6ND, Araip.M37G9, Araip.C9FAB, Araip.DRC3I, Araip.1CM43, Araip.SH76S, Araip.PUB53, Araip.5L9X3, Araip.ID9UW, Araip.M3VXI, Araip.Z9A08, Araip.TLJ74, Araip.16DT6, Araip.E5BVS, Araip.XDM00, Araip.I4QMN, Araip.N1N85,
Araip.5VP72, Araip.DL86S, Araip.2LE64, Araip.669KS, Araip.BQ49V, Araip.ADR3S, Araip.A4I7N, Araip.T165J, Araip.93SDV, Araip.A0YGN, Araip.E3LGC, Araip.6BH36, Araip.62AFJ, Araip.6J97Z, Araip.JDL4L, Araip.A97AI, Araip.Q34LR, Araip.MZ5AD, Araip.GTL2H, Araip.I0SI9, Araip.5804B, Araip.1A4MV, Araip.A2Q4V, Araip.U8BRH, Araip.YQV6W,
Araip.8X2JQ, Araip.XYY30, Araip.47D4Z, Araip.M52X2, Araip.7KB28, Araip.Q84YK, Araip.E07QR, Araip.RCM7K, Araip.DH2D0, Araip.J4IJS, Araip.KXA47, Araip.2Y2KG, Araip.97BVU, Araip.14YQZ, Araip.DT0PI, Araip.WF7XB, Araip.W9BA5, Araip.I0HXR, Araip.JA2G4, Araip.ZZ82L, Araip.90HQF, Araip.9P7H7, Araip.DER8T, Araip.42ZS4, Araip.B96XI,
Araip.VH74R, Araip.P158U, Araip.EBV68, Araip.0X0YN, Araip.U6D2Q, Araip.658SS, Araip.9NG6I, Araip.0D7M1, Araip.EE6SM, Araip.2T08L, Araip.W1CYM, Araip.Q9TV7, Araip.M90ED, Araip.FLY8I, Araip.28J1E, Araip.T415X, Araip.BK07E, Araip.901YW, Araip.05CEN, Araip.S5A8A, Araip.9AQ67, Araip.LHK78, Araip.9H9EY, Araip.08S2Q, Araip.J80SY,
Araip.D3QX1, Araip.QVM0D, Araip.2C30X, Araip.GW5CY, Araip.4XN1X, Araip.IN8ZX, Araip.X6JCD, Araip.S25SS, Araip.BT741, Araip.1K6LL, Araip.Z9DD3, Araip.SQ838, Araip.P384Z, Araip.T06PW, Araip.S0RPF, Araip.60R7H, Araip.2U1EA, Araip.U442X, Araip.8QR0J, Araip.QC5K1, Araip.8GW1E, Araip.1M2QW, Araip.R6MWA, Araip.X5L3I, Araip.5ZQ8X,
Araip.NU6A6, Araip.6R0Q8, Araip.S7K60, Araip.QYM9W, Araip.QVT9H, Araip.VY2QD, Araip.P38YN, Araip.95IW0, Araip.20YK2, Araip.M5UI9, Araip.I6HFL, Araip.SN69I, Araip.HK5L7, Araip.EW0MC, Araip.7FI09, Araip.5S7ST, Araip.QE1MX, Araip.CU8MN, Araip.78DPR, Araip.S98FB, Araip.D1Z55, Araip.QY9XJ, Araip.U59JY, Araip.SM0KE, Araip.7N0KQ,
Araip.U3RYA, Araip.4X1DQ, Araip.1DZ1Z, Araip.9IB7L, Araip.5646Z, Araip.5907H, Araip.U1S8Z, Araip.6TY8W, Araip.J9S3U, Araip.2C5G8, Araip.C7K33, Araip.PVF3Y, Araip.MC2K9, Araip.8XA96, Araip.K3826, Araip.E99A6, Araip.89YCF, Araip.E67FB, Araip.WZ6PS, Araip.C7I73, Araip.K8PTD, Araip.LZ7TV, Araip.98XFJ, Araip.BT3ZZ, Araip.L5QLD,
Araip.SD4UW, Araip.H08Z9, Araip.68YDH, Araip.S35CQ, Araip.Z00HM, Araip.ZE0NT, Araip.KSK44, Araip.RRZ48, Araip.BTV23, Araip.HXE74, Araip.U4GJJ, Araip.A9W5T, Araip.EBV1Y, Araip.12XQ6, Araip.8N9BQ, Araip.ENG6G, Araip.XU8SC, Araip.FW1K9, Araip.ZBT61, Araip.PTL0N, Araip.M137M, Araip.IBQ2J, Araip.1897A, Araip.QD0PH, Araip.1A75R,
Araip.K5G7V, Araip.J4GGV, Araip.U7PAP, Araip.9PP86, Araip.S7RPZ, Araip.4W76L, Araip.Q8TEG, Araip.151ZA, Araip.SAR5G, Araip.X7F6M, Araip.287MP, Araip.HV9JB, Araip.5T1RR, Araip.R88Z4, Araip.5T2LC, Araip.H26KE, Araip.W8VS3, Araip.81UYE, Araip.7F7Y9, Araip.KH5IT, Araip.6D55B, Araip.T1I8I, Araip.QPF43, Araip.1JR2Q, Araip.2FB12,
Araip.N4L9W, Araip.BW3PB, Araip.LMW0J, Araip.LQ3KM, Araip.WLV74, Araip.3WN4K, Araip.ZKS18, Araip.Y0XXQ, Araip.T8CW4, Araip.18ICY, Araip.Z6IWP, Araip.TZP3M, Araip.SP0SM, Araip.LD7VD, Araip.PW5R8, Araip.SX5U5, Araip.L4CBU, Araip.D9WG2, Araip.DMG2P, Araip.GX4JH, Araip.DFH6E, Araip.B24FS, Araip.EAZ0R, Araip.MDT5U, Araip.E24D7,
Araip.I9TR1, Araip.DCT9V, Araip.CEB4W, Araip.PLB46, Araip.7V9WH, Araip.W2C9M, Araip.WI73I, Araip.HKY4A, Araip.0BZ8N, Araip.JB1J0, Araip.R3TVX, Araip.0P2W0, Araip.JGI6H, Araip.PFR27, Araip.ATR02, Araip.V553Z, Araip.M38YS, Araip.XM92S, Araip.GVH2B, Araip.9B5MM, Araip.40S19, Araip.WC3T3, Araip.P8RUH, Araip.Y6U1D, Araip.78G8P,
Araip.82TSZ, Araip.8LK9Y, Araip.ND365, Araip.U9N1U, Araip.HW8E3, Araip.33GG2, Araip.R05C2, Araip.J7B7U, Araip.U6HL7, Araip.T6L3Y, Araip.E3V3Y, Araip.33EMF, Araip.PZ6AQ, Araip.VT49U, Araip.AWH6P, Araip.JRH45, Araip.Q61SF, Araip.BZ6KT, Araip.195YS, Araip.83QR1, Araip.HKD7P, Araip.U7ZVD, Araip.V4857, Araip.I8RPA, Araip.27LUR,
Araip.TTH4T, Araip.0L4BG, Araip.68YVT, Araip.E472Z, Araip.JMH5N, Araip.DE3ZB, Araip.G3A69, Araip.X0TV2, Araip.QN4MB, Araip.G4AQ5, Araip.G1J68, Araip.413XT, Araip.S2F61, Araip.9K8IZ, Araip.KLH8I, Araip.6B3FB, Araip.B9WZY, Araip.5RZ4G, Araip.B25L5, Araip.GHY0P, Araip.80D5A, Araip.T9IV7, Araip.78H4F, Araip.TQ1SQ, Araip.K5AYX,
Araip.C74CH, Araip.CL7PQ, Araip.ZPC3N, Araip.S1T39, Araip.R39EK, Araip.29WLV, Araip.B9BR3, Araip.QC4K0, Araip.IH9DT, Araip.L8JW9, Araip.7Y65P, Araip.XLN10, Araip.FAG7U, Araip.BQ1Z4, Araip.XXR93, Araip.8TY96, Araip.291LW, Araip.90VA4, Araip.Q2QUM, Araip.BT12Y, Araip.828C3, Araip.0DY99, Araip.JPM6V, Araip.A7F4V, Araip.0GY6E,
Araip.4F3ZY, Araip.KE2TZ, Araip.M791V, Araip.D054C, Araip.K8CUM, Araip.MJE67, Araip.217TR, Araip.6GA0P, Araip.D5RW1, Araip.B70E8, Araip.KV9IU, Araip.KM7FS, Araip.0Q3XB, Araip.CX6D2, Araip.P3PV3, Araip.H7NN5, Araip.S4T15, Araip.6XB70, Araip.BUM43, Araip.SX9F2, Araip.Y9NJG, Araip.634WB, Araip.G0JJM, Araip.Z4ICH, Araip.6749X,
Araip.WB71X, Araip.84LR8, Araip.LDB2J, Araip.HRN64, Araip.X4HGL, Araip.VQ8DT, Araip.LD6G8, Araip.X6ZXZ, Araip.DCZ07, Araip.ZZ3SQ, Araip.UIR82, Araip.KT1QG, Araip.50DTC, Araip.34P6W, Araip.PR55J, Araip.ND1CY, Araip.XY52C, Araip.M8E98, Araip.XB9QI, Araip.4R6C8, Araip.EP7K3, Araip.8T4WW, Araip.F3YGN, Araip.42C0C, Araip.WP97D,
Araip.FQF6H, Araip.382P1, Araip.BQN5J, Araip.ST8YG, Araip.73IW9, Araip.Y610F, Araip.8KH9W, Araip.Q569Z, Araip.GUI3M, Araip.ZKU88, Araip.IAA78, Araip.WF4P7, Araip.D2E5T, Araip.HL9RM, Araip.GJZ4R, Araip.PIX7S, Araip.45H7S, Araip.81PGB, Araip.JK6BJ, Araip.55PMS, Araip.0AT6L, Araip.YG8BB, Araip.KU3NI, Araip.L8DL3, Araip.8M4MC,
Araip.Q1SKS, Araip.6K7BL, Araip.TA7RU, Araip.H68NF, Araip.X7LJN, Araip.T3X46, Araip.23J5X, Araip.BJ5DA, Araip.IR1I9, Araip.S1MYM, Araip.3B4QB, Araip.G1MIP, Araip.WEZ1Z, Araip.Z8IAR, Araip.CSF3H, Araip.WM59G, Araip.7Y21E, Araip.Z5P8K, Araip.S6815, Araip.V6LCQ, Araip.VEM9Q, Araip.G8PK0, Araip.NR5KZ, Araip.HQ1UM, Araip.I56T6,
Araip.1H6HS, Araip.XFX9Y, Araip.DD9NA, Araip.VHL8X, Araip.KCC1D, Araip.WVH6X, Araip.E0TUH, Araip.AKY56, Araip.Z3V7M, Araip.J1M6A, Araip.8C5AK, Araip.285MZ, Araip.4D92M, Araip.7JJ4S, Araip.532HJ, Araip.QP8YP, Araip.45JEL, Araip.ZJG93, Araip.HH7T0, Araip.NE5EV, Araip.95A8A, Araip.UN5UI, Araip.J98GW, Araip.AV2ZZ, Araip.D85Z4,
Araip.V8EYX, Araip.56PXP, Araip.REW9E, Araip.D2YT9, Araip.U5XUF, Araip.3JF99, Araip.T34A8, Araip.0CI34, Araip.I1QLT, Araip.7UB2Y, Araip.Q9TXG, Araip.UP4C0, Araip.Q8QU5, Araip.9F52R, Araip.9BR1Z, Araip.814ZT, Araip.W9BBB, Araip.AA62Z, Araip.ALX3U, Araip.P8417, Araip.CU4DG, Araip.26ZIU, Araip.M1QBQ, Araip.FE0J7, Araip.WY0N3,
Araip.I33DN, Araip.2W6B5, Araip.MC3CM, Araip.M0S48, Araip.L0ILA, Araip.XXV1L, Araip.FY2XT, Araip.9C66I, Araip.IRT6C, Araip.V5PXT, Araip.KM653, Araip.FU1NP, Araip.WB7IL, Araip.90EDR, Araip.QZ7KK, Araip.99NVB, Araip.TIZ1J, Araip.44VI4, Araip.K8PJZ, Araip.E0DRL, Araip.9CT8F, Araip.AU1XF, Araip.2550Y, Araip.VD9Z2, Araip.MZY1H,
Araip.NFY3N, Araip.TH7G0, Araip.CGB26, Araip.V9YKC, Araip.FR8WJ, Araip.X9MCL, Araip.RD8ZG, Araip.Z2GVC, Araip.D3S94, Araip.LGG7C, Araip.ZX54I, Araip.YX96Z, Araip.WV3GX, Araip.Q6WTW, Araip.2B884, Araip.38UT1, Araip.0P8HA, Araip.KZ8WA, Araip.D7DSG, Araip.17ZGZ, Araip.VAD3A, Araip.99NZD, Araip.7B7QT, Araip.MTT8V, Araip.RYN1Z,
Araip.D37IR, Araip.YZ55S, Araip.71TMI, Araip.C9UG3, Araip.6RZ29, Araip.V0HHM, Araip.I7UCD, Araip.IQA14, Araip.H8Y97, Araip.59XUF, Araip.8RI0M, Araip.TQ7YN, Araip.QB1DK, Araip.QV6XS, Araip.D16QR, Araip.7H8TH, Araip.EW2WQ, Araip.V3FF6, Araip.WXG15, Araip.878L6, Araip.0A72E, Araip.RMF9N, Araip.RI301, Araip.MIY8R, Araip.AJE2H,
Araip.YT7PR, Araip.3R01Q, Araip.YIG64, Araip.AE7EH, Araip.PN8V4, Araip.22ZRY, Araip.TWB47, Araip.M5LRF, Araip.0JA9V, Araip.S24NV, Araip.Q821H, Araip.27IT7, Araip.1409G, Araip.VZW7E, Araip.I7UMT, Araip.YJ2ZI, Araip.4UB04, Araip.74IBX, Araip.EA18D, Araip.504QE, Araip.TZ0PA, Araip.S6J4N, Araip.B82FG, Araip.KX9QW, Araip.W694W,
Araip.D0907, Araip.W8KP6, Araip.VF11V, Araip.WRA68, Araip.C32PD, Araip.JLS9J, Araip.M80JR, Araip.DXU98, Araip.C8DNZ, Araip.Z4PZR, Araip.XS9S4, Araip.0L29C, Araip.T0HNQ, Araip.T741J, Araip.R9Y6Y, Araip.YLK1G, Araip.4WJ5B, Araip.79TDF, Araip.H8D7D, Araip.0D0XR, Araip.5V5KD, Araip.S8T2N, Araip.8Z4X6, Araip.VS3LK, Araip.U8FVY,
Araip.1A8BK, Araip.ML2E6, Araip.QIP2H, Araip.2290W, Araip.T94UV, Araip.LT8HC, Araip.74FA7, Araip.27NWE, Araip.9K0V2, Araip.D8BPB, Araip.001AN, Araip.YXJ3K, Araip.B37W0, Araip.30KDS, Araip.Z77CR, Araip.J0VA9, Araip.B8RZP, Araip.7J18V, Araip.51I7D, Araip.XKV67, Araip.E2MIX, Araip.QZL83, Araip.ZSU41, Araip.1V6J8, Araip.8K2W2,
Araip.AWS88, Araip.Y9MUN, Araip.4UA5Y, Araip.XP5VQ, Araip.664WZ, Araip.08K6G, Araip.GHH45, Araip.B12DL, Araip.5ZJ1R, Araip.MMG8G, Araip.AB1C2, Araip.64G4K, Araip.SY40D, Araip.MJ04Z, Araip.W6TLM, Araip.0R69M, Araip.C3VLM, Araip.32D4M, Araip.VXX40, Araip.HT6MM, Araip.S7CAX, Araip.TC9TY, Araip.K8E9B, Araip.Z7ZY4, Araip.39I4K,
Araip.3V9YR, Araip.A523G, Araip.P3DZD, Araip.XP0YP, Araip.T7KQ2, Araip.S7H0U, Araip.SWP6B, Araip.B159M, Araip.86MAL, Araip.93CKA, Araip.46QVW, Araip.JG8H2, Araip.I4KCL, Araip.2XK7V, Araip.QQ9AR, Araip.AY4U5, Araip.U8UTV, Araip.QR8DQ, Araip.LX88W, Araip.QK6TW, Araip.M4P5P, Araip.G96XD, Araip.P61QJ, Araip.KS6V8, Araip.2G5DA
